Threonine biosynthesis in Francisella tularensis sub tularensis SCHU S4

Genome GCF_000008985.1 (Gammaproteobacteria); 1 of 3 orthologous groups present.

- ThrC, Threonine synthase (COG0498; EC 4.2.3.1): FTT_RS02210 (WP_003020172.1, 428 aa), FTT_RS10270 (WP_003023447.1, 121 aa), FTT_RS10275 (WP_032685326.1, 116 aa), FTT_RS10280 (WP_075360627.1, 188 aa)
  O-phospho-L-homoserine + H2O = L-threonine + phosphate
Not found in this genome: ThrB (COG0083), SrkA (COG2334)
